N(7)-methylguanine-tRNA biosynthesis in Bordetella genomosp. 9

Class: tRNA modification. Proteins placed by automatic annotation (unreviewed entries).

Member: tRNA (guanine(46)-N(7))-methyltransferase (EC 2.1.1.33). Genes: trmB (CAL13_01465, A0A1W6YVD0), trmB (CAL26_01600, A0A261RM97)
  guanosine(46) in tRNA + S-adenosyl-L-methionine = N(7)-methylguanosine(46) in tRNA + S-adenosyl-L-homocysteine [RHEA:42708]
